Organism: Tenacibaculum gallaicum. Proteins placed by automatic annotation (unreviewed entries).

Sub-pathway: sn-glycerol 3-phosphate from glycerol
Step 1 of 1: glycerol kinase (EC 2.7.1.30). Genes: glpK (C7448_101410, A0A3E0ICG6)
  glycerol + ATP = sn-glycerol 3-phosphate + ADP + H(+) [RHEA:21644]

Pathway: glycerol degradation via glycerol kinase pathway (polyol metabolism) in Tenacibaculum gallaicum.
